Organism: Chelonia mydas. Proteins placed by automatic annotation (unreviewed entries).

Member: purine-nucleoside phosphorylase (EC 2.4.2.1). Genes: UY3_18654 (M7B7P1)
  guanosine + phosphate = alpha-D-ribose 1-phosphate + guanine [RHEA:13233]
  inosine + phosphate = alpha-D-ribose 1-phosphate + hypoxanthine [RHEA:27646]
  2'-deoxyinosine + phosphate = 2-deoxy-alpha-D-ribose 1-phosphate + hypoxanthine [RHEA:27750]
  2'-deoxyguanosine + phosphate = 2-deoxy-alpha-D-ribose 1-phosphate + guanine [RHEA:27738]

Pathway: purine nucleoside salvage (purine metabolism) in Chelonia mydas.
